CTP biosynthesis via de novo pathway in Halosimplex rubrum

Class: Pyrimidine metabolism. Proteins placed by automatic annotation (unreviewed entries).

Sub-pathway: UDP from UMP (UMPK route)
Step 1 of 1: UMP kinase (EC 2.7.4.22). Genes: pyrH (HZS55_05215, A0A7D5P950)
  UMP + ATP = UDP + ADP [RHEA:24400]

Sub-pathway: CTP from UDP
Step 2 of 2: CTP synthase (glutamine hydrolyzing) (EC 6.3.4.2). Genes: pyrG (HZS55_13415, A0A7D5P4T7)
  UTP + L-glutamine + ATP + H2O = CTP + L-glutamate + ADP + phosphate + 2 H(+) [RHEA:26426]
  L-glutamine + H2O = L-glutamate + NH4(+) [RHEA:15889]
  UTP + NH4(+) + ATP = CTP + ADP + phosphate + 2 H(+) [RHEA:16597]
